vitamin E biosynthesis (tocotrienols)

Organism: Ostreococcus lucimarinus
Source: OlucimarinusCyc enzyme list, placed on PMN pathways by enzyme name (computationally predicted pathway/genome database)

Steps:
1. geranylgeranyl diphosphate + homogentisate + H+ => diphosphate + 2-methyl-6-geranylgeranyl-1,4-benzoquinol + CO2 (EC 2.5.1.116; RXN-14929)
   enzyme: homogentisate geranylgeranyl transferase, encoded by EUGENE1.1.0200011960, EUGENE.0200010196
2. 2-methyl-6-geranylgeranyl-1,4-benzoquinol => δ-tocotrienol (EC 5.5.1.24; RXN-14921)
   enzyme: delta-tocotrienol cyclase, encoded by E_GWEUK.1.510.1
3. S-adenosyl-L-methionine + δ-tocotrienol => S-adenosyl-L-homocysteine + β-tocotrienol + H+ (EC 2.1.1.95; RXN-14919)
   enzyme: delta-tocotrienol methyltransferase, encoded by E_GWEUK.15.157.1
4. S-adenosyl-L-methionine + 2-methyl-6-geranylgeranyl-1,4-benzoquinol => S-adenosyl-L-homocysteine + 2,3-dimethyl-6-geranylgeranyl-1,4-benzoquinol + H+ (EC 2.1.1.295; RXN-14917)
   enzyme: 2-methyl-6-geranylgeranyl-1,4-benzoquinol methyltransferase, encoded by GWEUK.2.280.1, GWEUK.7.568.1
   follows step 1
5. 2,3-dimethyl-6-geranylgeranyl-1,4-benzoquinol => γ-tocotrienol (EC 5.5.1.24; RXN-14922)
   enzyme: gamma-tocotrienol cyclase, encoded by E_GWEUK.1.510.1
6. S-adenosyl-L-methionine + γ-tocotrienol => S-adenosyl-L-homocysteine + α-tocotrienol + H+ (EC 2.1.1.95; RXN-14918)
   enzyme: gamma-tocotrienol methyltransferase, encoded by E_GWEUK.15.157.1

Genes (6): EUGENE1.1.0200011960, EUGENE.0200010196, E_GWEUK.1.510.1, E_GWEUK.15.157.1, GWEUK.2.280.1, GWEUK.7.568.1

Identifier: PWY-7436
Synonyms: tocotrienol biosynthesis
Pathway class: Quinol and Quinone Biosynthesis; Vitamin Biosynthesis
Linked pathways: geranylgeranyl diphosphate -> geranylgeranyl diphosphate biosynthesis; homogentisate -> L-phenylalanine biosynthesis III (cytosolic, plants) -> 4-hydroxyphenylpyruvate biosynthesis
Evidence in the reference record: experimental
References: PMID 8827691, 23733887, 12897790, 8464850, 21223386, 22763462, 18810749, 17110122, 526275

Summary (from the reference record of this pathway):
The term vitamin E (tocochromenols) is a collective term for the eight forms of tocotrienols and tocopherols, each existing as α, β, γ, and δ species. Structurally tocotrienols and tocopherols differ only in the degree of unsaturation of their side-chain. The tocotrienol chain comprises three trans-double bonds, whereas the tocopherol chain is fully saturated. In addition, the α, β, γ, and δ species of both compound groups vary in the methylation pattern of the chromanol ring [PMID 12897790]. The tocotrienols are mostly found in monocots and a few dicots [PMID 17110122] whereas tocopherols are wider spread in the plant kingdom and dominate in the dicots [PMID 8827691]. Tocotrienols are known as potent antioxidant and because of that have been appreciated for their nutritive value in human food and animal fodder [PMID 8464850]. Moreover, health-promoting assets of tocotrienols such as anticancer properties [PMID 22095072] made this compound group commercially interesting as nutraceuticals. The biosynthetic pathway of tocotrienols (this pathway) only differs in one step from the biosynthesis of tocopherols (see vitamin E biosynthesis (tocopherols)). The first committed step of the pathway catalyzed by the homogentisate geranylgeranyl transferase (HGGT) is characterized by the high acceptance of geranylgeranyl diphosphate over the similar phytyl diphosphate which leads the way into tocopherol biosynthesis [PMID 12897790, 21223386]. All other enzymes after this step, i.e. tocopherol cyclases [PMID 18810749, 23733887] and tocopherol methyltransferases [PMID 22763462] can work with either one of the precursors and produce either tocotrienols, tocopherols or a mixture of both. This could also be demonstrated by introducing barley HGGT to species which do not produce tocotrienols, e.g. Arabidopsis, corn and tobacco. As a result of the transformation the transgenic plants produced predominantly tocotrienols and enhanced the overall production of vitamin E in those species [PMID 12897790, 21223386, 18810749, 526275].
